One subsystem of EMBL GEMs Crocinitomix catalasitica ATCC 23190, a genome-scale metabolic model of Crocinitomix catalasitica ATCC 23190: 78 reactions and 31 genes.
The model file names no subsystems; reactions are grouped by the subsystem or pathway that their identifiers have in BiGG, VMH, KEGG or MetaCyc, so a group may be only a fragment of its pathway.

reaction | equation | compartment | EC | gene rule | PMID
3-deoxy -D-manno-octulosonic -acid 8-phosphate synthase | D-Arabinose 5-phosphate + H2O + Phosphoenolpyruvate → 3-Deoxy-D-manno-octulosonate 8-phosphate + Phosphate | cytosol | 2.5.1.55 | - | -
3-deoxy-manno-octulosonate-8-phosphatase | H2O + 3-Deoxy-D-manno-octulosonate 8-phosphate → 3-Deoxy-D-manno-2-octulosonate + Phosphate | cytosol | 3.1.3.45 | WP_027420662.1 or WP_051568533.1 | -
3-deoxy-manno-octulosonate cytidylyltransferase | CTP + 3-Deoxy-D-manno-2-octulosonate → CMP-3-deoxy-D-manno-octulosonate + Diphosphate | cytosol | 2.7.7.38 | WP_027420620.1 | -
3-deoxy-D-manno-octulosonic acid transferase | CMP-3-deoxy-D-manno-octulosonate + 2,3,2'3'-Tetrakis(beta-hydroxymyristoyl)-D-glucosaminyl-1,6-beta-D-glucosamine 1,4'-bisphosphate → CMP + H+ + KDO-lipid IV(A) | cytosol | 2.4.99.12 | WP_027420379.1 | -
3-deoxy-D-manno-octulosonic acid transferase | CMP-3-deoxy-D-manno-octulosonate + KDO-lipid IV(A) → CMP + H+ + KDO(2)-lipid IV(A) | cytosol | 2.4.99.13 | WP_027420379.1 | -
Endotoxin Synthesis (lauroyl transferase) | Dodecanoyl-ACP (n-C12:0ACP) + KDO(2)-lipid IV(A) → Acyl carrier protein + KDO(2)-lipid IV(A) with laurate | cytosol | 2.3.1.241 | - | -
UDP-N-acetylglucosamine acyltransferase | (R)-3-Hydroxytetradecanoyl-[acyl-carrier protein] + UDP-N-acetyl-D-glucosamine ⇌ Acyl carrier protein + UDP-3-O-(3-hydroxytetradecanoyl)-N-acetylglucosamine | cytosol | 2.3.1.129 | WP_027420635.1 or (WP_027418776.1 and WP_027420635.1) | -
UDP-2-N-acetylglucose-2,3-diamine acyltransferase | (R)-3-Hydroxytetradecanoyl-[acyl-carrier protein] + UDP-2-N-acetylglucose-2,3-diamine ⇌ Acyl carrier protein + H+ + UDP-3-N-(3-hydroxytetradecanoyl)-2-N-acetylglucosediamine | cytosol | - | WP_027420635.1 | -
UDP-3-N-2-N-acetylglucosediamine deacetylase | H2O + UDP-3-N-(3-hydroxytetradecanoyl)-2-N-acetylglucosediamine → Acetate + UDP-3-N-(3-hydroxytetradecanoyl)-glucose-2,3-diamine | cytosol | - | - | -
UDP-3-N-(3-hydroxymyristoyl)glucosediamine 2-N-acyltransferase | (R)-3-Hydroxytetradecanoyl-[acyl-carrier protein] + UDP-3-N-(3-hydroxytetradecanoyl)-glucose-2,3-diamine → Acyl carrier protein + H+ + UDP-2,3-bis(3-hydroxytetradecanoyl)glucosediamine | cytosol | - | WP_027420637.1 | -
Lipid A disaccaride synthase (glucosediaminyl) | 2,3-Bis(3-hydroxytetradecanoyl)-beta-D-glucosediamine 1-phosphate + UDP-2,3-bis(3-hydroxytetradecanoyl)glucosediamine → H+ + UDP + Lipid A Disaccharide (glucosediaminyl) | cytosol | - | WP_027418120.1 | -
Tetraacyldisaccharide 4'kinase (glucosediaminyl) | ATP + Lipid A Disaccharide (glucosediaminyl) → ADP + H+ + 2,3,2'3'-Tetrakis(beta-hydroxymyristoyl)-D-glucosaminyl-1,6-beta-D-glucosediaminyl 1,4'-bisphosphate | cytosol | - | WP_027418449.1 | -
3-deoxy-D-manno-octulosonic acid transferase (glucosediaminyl) | CMP-3-deoxy-D-manno-octulosonate + 2,3,2'3'-Tetrakis(beta-hydroxymyristoyl)-D-glucosaminyl-1,6-beta-D-glucosediaminyl 1,4'-bisphosphate → CMP + H+ + KDO-lipid IV(A) (glucosediaminyl) | cytosol | - | WP_027420379.1 | -
3-deoxy-D-manno-octulosonic acid transferase (glucosediaminyl) | CMP-3-deoxy-D-manno-octulosonate + KDO-lipid IV(A) (glucosediaminyl) → CMP + H+ + KDO(2)-lipid IV(A) (glucosediaminyl) | cytosol | - | WP_027420379.1 | -
Endotoxin Synthesis (lauroyl transferase) (glucosediaminyl) | Dodecanoyl-ACP (n-C12:0ACP) + KDO(2)-lipid IV(A) (glucosediaminyl) → Acyl carrier protein + KDO(2)-lipid IV(A) with laurate (glucosediaminyl) | cytosol | - | - | -
Endotoxin Synthesis (myristoyl transferase) (glucosediaminyl) | Myristoyl-ACP (n-C14:0ACP) + KDO(2)-lipid IV(A) with laurate (glucosediaminyl) → Acyl carrier protein + KDO(2)-lipid (A) (glucosediaminyl) | cytosol | - | - | -
Heptosyltransferase I (LPS core synthesis) (glucosediaminyl) | ADP-L-glycero-D-manno-heptose + KDO(2)-lipid (A) (glucosediaminyl) → ADP + H+ + Heptosyl-kdo2-lipidA (glucosediaminyl) | cytosol | - | - | -
Heptosyltransferase II (LPS core synthesis) (glucosediaminyl) | ADP-L-glycero-D-manno-heptose + Heptosyl-kdo2-lipidA (glucosediaminyl) → ADP + H+ + Heptosyl-heptosyl-kdo2-lipidA (glucosediaminyl) | cytosol | - | WP_027418859.1 | -
Glucosyltransferase (LPS core synthesis) (glucosediamine) (glucosyl-(1->4Hep1)-heptosyl-(1->3)-heptosyl-(1->5)-kdo2-lipidA) | UDPglucose + Heptosyl-heptosyl-kdo2-lipidA (glucosediaminyl) → H+ + UDP + Glucosyl-heptosyl-heptosyl-kdo2-lipidA (glucosediamine) | cytosol | - | WP_027418793.1 | -
Heptosyltransferase (LPS core synthesis) (glucosediamine) (heptosyl-(1->3Hep2)-glucosyl-(1->4Hep1)-heptosyl-(1->3)-heptosyl-(1->5)-kdo2-lipidA) | ADP-L-glycero-D-manno-heptose + Glucosyl-heptosyl-heptosyl-kdo2-lipidA (glucosediamine) → ADP + H+ + Heptosyl-glucosyl-heptosyl-heptosyl-kdo2-lipidA (glucosediamine) | cytosol | - | - | -
Geobacter metallireucens modelified lipid A transport via ABC system (periplasm) | ATP [cytosol] + H2O [cytosol] + Heptosyl-glucosyl-heptosyl-heptosyl-kdo2-lipidA (glucosediamine) [cytosol] → ADP [cytosol] + H+ [cytosol] + Phosphate [cytosol] + Heptosyl-glucosyl-heptosyl-heptosyl-kdo2-lipidA (glucosediamine) [periplasm] | several | - | WP_072032218.1 | -
4-amino-4-deoxy-L-arabinotransferase (LPS lipid A modification, periplasmic face of membrane)) | Undecaprenyl phosphate-4-amino-4-deoxy-L-arabinose + Heptosyl-glucosyl-heptosyl-heptosyl-kdo2-lipidA (glucosediamine) → Undecaprenyl phosphate + 4-Amino-4-deoxy-L-arabinose modified core oligosaccharide lipid A (G. metallireducens, variant 2) | periplasm | - | WP_027420800.1 | -
G. metallireducens core lipid A transport via ABC system (periplasm to extracellular) | ATP [cytosol] + H2O [cytosol] + 4-Amino-4-deoxy-L-arabinose modified core oligosaccharide lipid A (G. metallireducens, variant 2) [periplasm] → ADP [cytosol] + H+ [cytosol] + Phosphate [cytosol] + 4-Amino-4-deoxy-L-arabinose modified core oligosaccharide lipid A (G. metallireducens, variant 2) [extracellular space] | several | - | - | -
Undecaprenyl phosphate transport (cytoplasm to periplasm) | Undecaprenyl phosphate [periplasm] → Undecaprenyl phosphate [cytosol] | several | - | - | -
Undecaprenyl phosphate-L-Ara4FN transferase | Undecaprenyl phosphate + Uridine 5''-diphospho-{beta}-4-deoxy-4-formamido-L-arabinose → Undecaprenyl phosphate-4-amino-4-formyl-L-arabinose + UDP | cytosol | - | WP_027418271.1 or WP_027420652.1 | -
Undecaprenyl phosphate-L-Ara4FN formylase | H2O + Undecaprenyl phosphate-4-amino-4-formyl-L-arabinose → Formate + Undecaprenyl phosphate-4-amino-4-deoxy-L-arabinose | cytosol | - | - | -
Transport (cytoplasm to periplasm) | Undecaprenyl phosphate-4-amino-4-deoxy-L-arabinose [cytosol] → Undecaprenyl phosphate-4-amino-4-deoxy-L-arabinose [periplasm] | several | - | - | -
4-amino-4-deoxy-L-arabinotransferase (LPS lipid A modification, periplasmic face of membrane)) | Undecaprenyl phosphate-4-amino-4-deoxy-L-arabinose + Heptosyl-glucosyl-heptosyl-heptosyl-kdo2-lipidA → Undecaprenyl phosphate + 4-Amino-4-deoxy-L-arabinose modified core oligosaccharide lipid A (G. metallireducens, variant 1) | periplasm | - | WP_027420800.1 | -
G. metallireducens core lipid A transport via ABC system (periplasm to extracellular) | ATP [cytosol] + H2O [cytosol] + 4-Amino-4-deoxy-L-arabinose modified core oligosaccharide lipid A (G. metallireducens, variant 1) [periplasm] → ADP [cytosol] + H+ [cytosol] + Phosphate [cytosol] + 4-Amino-4-deoxy-L-arabinose modified core oligosaccharide lipid A (G. metallireducens, variant 1) [extracellular space] | several | - | - | -
4-amino-4-deoxy-L-arabinotransferase (LPS lipid A modification, periplasmic face of membrane)) | Core oligosaccharide lipid A + Undecaprenyl phosphate-4-amino-4-deoxy-L-arabinose → 4-Amino-4-deoxy-L-arabinose modified core oligosaccharide lipid A + Undecaprenyl phosphate | periplasm | - | WP_027418319.1 | -
Arabinose modified core oligosaccharide lipid A transport via vector (periplasm to extracellular) | 4-Amino-4-deoxy-L-arabinose modified core oligosaccharide lipid A [periplasm] → 4-Amino-4-deoxy-L-arabinose modified core oligosaccharide lipid A [extracellular space] | several | - | - | -
UDP-N-2,N-3-di-(3-hydroxyacyl)glucosediamine pyrophosphatase | H2O + UDP-2,3-bis(3-hydroxytetradecanoyl)glucosediamine → 2 H+ + UMP + 2,3-Bis(3-hydroxytetradecanoyl)-beta-D-glucosediamine 1-phosphate | cytosol | - | WP_035842222.1 | -
UDP-3-O-acetylglucosamine deacetylase | H2O + UDP-3-O-(3-hydroxytetradecanoyl)-N-acetylglucosamine → Acetate + UDP-3-O-(3-hydroxytetradecanoyl)-D-glucosamine | cytosol | 3.5.1.108 | WP_027420636.1 | -
UDP-3-O-(3-hydroxymyristoyl)glucosamine acyltransferase | (R)-3-Hydroxytetradecanoyl-[acyl-carrier protein] + UDP-3-O-(3-hydroxytetradecanoyl)-D-glucosamine → Acyl carrier protein + H+ + UDP-2,3-bis(3-hydroxytetradecanoyl)glucosamine | cytosol | 2.3.1.191 | WP_027420637.1 or WP_027420653.1 | -
Lipid A disaccaride synthase | 2,3-Bis(3-hydroxytetradecanoyl)-beta-D-glucosaminyl 1-phosphate + UDP-2,3-bis(3-hydroxytetradecanoyl)glucosamine → H+ + Lipid A Disaccharide + UDP | cytosol | 2.4.1.182 | WP_027418120.1 | -
Tetraacyldisaccharide 4'kinase | ATP + Lipid A Disaccharide → ADP + H+ + 2,3,2'3'-Tetrakis(beta-hydroxymyristoyl)-D-glucosaminyl-1,6-beta-D-glucosamine 1,4'-bisphosphate | cytosol | 2.7.1.130 | WP_027418449.1 | -
UDP-sugar hydrolase | H2O + UDP-2,3-bis(3-hydroxytetradecanoyl)glucosamine → 2 H+ + 2,3-Bis(3-hydroxytetradecanoyl)-beta-D-glucosaminyl 1-phosphate + UMP | cytosol | 3.6.1.54 | WP_035842222.1 | -
Endotoxin Synthesis (myristoyl transferase) | KDO(2)-lipid IV(A) with laurate + Myristoyl-ACP (n-C14:0ACP) → Acyl carrier protein + KDO(2)-lipid (A) | cytosol | 2.3.1.243 | - | -
Heptosyltransferase I (LPS core synthesis) | ADP-L-glycero-D-manno-heptose + KDO(2)-lipid (A) → ADP + H+ + Heptosyl-kdo2-lipidA | cytosol | 2.4 | - | -
Heptosyltransferase II (LPS core synthesis) | ADP-L-glycero-D-manno-heptose + Heptosyl-kdo2-lipidA → ADP + H+ + Heptosyl-heptosyl-kdo2-lipidA | cytosol | 2 | WP_027418859.1 | -
Glucosyltransferase (LPS core synthesis) (glucosyl-(1->4Hep1)-heptosyl-(1->3)-heptosyl-(1->5)-kdo2-lipidA) | Heptosyl-heptosyl-kdo2-lipidA + UDPglucose → H+ + UDP + Glucosyl-heptosyl-heptosyl-kdo2-lipidA | cytosol | - | WP_027418793.1 | -
Heptosyltransferase (LPS core synthesis) (heptosyl-(1->3Hep2)-glucosyl-(1->4Hep1)-heptosyl-(1->3)-heptosyl-(1->5)-kdo2-lipidA) | ADP-L-glycero-D-manno-heptose + Glucosyl-heptosyl-heptosyl-kdo2-lipidA → ADP + H+ + Heptosyl-glucosyl-heptosyl-heptosyl-kdo2-lipidA | cytosol | - | - | -
Geobacter metallireucens modelified lipid A transport via ABC system (periplasm) | ATP [cytosol] + H2O [cytosol] + Heptosyl-glucosyl-heptosyl-heptosyl-kdo2-lipidA [cytosol] → ADP [cytosol] + H+ [cytosol] + Phosphate [cytosol] + Heptosyl-glucosyl-heptosyl-heptosyl-kdo2-lipidA [periplasm] | several | - | WP_072032218.1 | -
LPS heptose kinase I (LPS core synthesis) | ATP + Heptosyl-heptosyl-kdo2-lipidA → ADP + H+ + Phospho-heptosyl-heptosyl-kdo2-lipidA | cytosol | - | - | -
Heptosyltransferase III (LPS core synthesis) | ADP-L-glycero-D-manno-heptose + Phospho-heptosyl-heptosyl-kdo2-lipidA → ADP + H+ + Heptosyl-phospho-heptosyl-heptosyl-kdo2-lipidA | cytosol | - | WP_027418859.1 or WP_027419937.1 | -
LPS heptose kinase II (LPS core synthesis) | ATP + Heptosyl-phospho-heptosyl-heptosyl-kdo2-lipidA → ADP + H+ + Phospho-heptosyl-phospho-heptosyl-heptosyl-kdo2-lipidA | cytosol | - | - | -
3-deoxy-D-manno-octulosonic acid transferase III (LPS core biosynthesis) | CMP-3-deoxy-D-manno-octulosonate + Phospho-heptosyl-phospho-heptosyl-heptosyl-kdo2-lipidA → CMP + H+ + Kdo-phospho-heptosyl-phospho-heptosyl-heptosyl-kdo2-lipidA | cytosol | - | - | -
Rhamnosyltransferase I (LPS core biosynthesis) | DTDP-L-rhamnose + Kdo-phospho-heptosyl-phospho-heptosyl-heptosyl-kdo2-lipidA → DTDP + H+ + Inner core oligosaccharide lipid A (E coli) | cytosol | - | - | -
Glucosyltransferase I (LPS core synthesis) | Inner core oligosaccharide lipid A (E coli) + UDPglucose → Glucosyl-inner core oligosaccharide lipid A + H+ + UDP | cytosol | - | - | -
Galactosyltransferase I (LPS core synthesis) | Glucosyl-inner core oligosaccharide lipid A + UDPglucose → Galactosyl-glucosyl-inner core oligosaccharide lipid A + H+ + UDP | cytosol | - | - | -
Glucosyltransferase II (LPS core synthesis) | Galactosyl-glucosyl-inner core oligosaccharide lipid A + UDPglucose → Glucosyl-galactosyl-glucosyl-inner core oligosaccharide lipid A + H+ + UDP | cytosol | - | - | -
Glucosyltransferase III (LPS core synthesis) | Glucosyl-galactosyl-glucosyl-inner core oligosaccharide lipid A + UDPglucose → Glucosyl-glucosyl-galactosyl-glucosyl-inner core oligosaccharide lipid A + H+ + UDP | cytosol | - | - | -
Heptosyltransferase IV (LPS core synthesis) | ADP-L-glycero-D-manno-heptose + Glucosyl-glucosyl-galactosyl-glucosyl-inner core oligosaccharide lipid A → ADP + Core oligosaccharide lipid A + H+ | cytosol | 2.4.1.56 | - | -
Core oligosaccharide lipid A transport via ABC system (periplasm) | ATP [cytosol] + Core oligosaccharide lipid A [cytosol] + H2O [cytosol] → ADP [cytosol] + H+ [cytosol] + Phosphate [cytosol] + Core oligosaccharide lipid A [periplasm] | several | - | WP_027418498.1 or WP_027419389.1 | -
O16 anitgen (x4) ligase (periplasm) | Core oligosaccharide lipid A + (O16 antigen)x4 undecaprenyl diphosphate → H+ + (O16 antigen)x4 core oligosaccharide lipid A + Undecaprenyl diphosphate | periplasm | - | - | -
O16 antigen (x4) core oligosaccharide lipid A transport (periplasm to extracellular) | (O16 antigen)x4 core oligosaccharide lipid A [periplasm] → (O16 antigen)x4 core oligosaccharide lipid A [extracellular space] | several | - | - | -
Lipid A transport via ABC system (periplasm) | ATP [cytosol] + H2O [cytosol] + KDO(2)-lipid (A) [cytosol] → ADP [cytosol] + H+ [cytosol] + Phosphate [cytosol] + KDO(2)-lipid (A) [periplasm] | several | - | WP_027419389.1 or WP_072032218.1 | -
Phosphoethanolamine transferase (c-C16:1) | KDO(2)-lipid (A) + Phosphatidylethanolamine (dihexadec-9enoyl, n-C16:1) → 1,2-Diacyl-sn-glycerol (dihexadec-9-enoyl, n-C16:1) + Phosphoethanolamine KDO(2)-lipid (A) | periplasm | - | - | -
Phosphoethanolamine lipid A transport via vector (periplasm to extracellular) | Phosphoethanolamine KDO(2)-lipid (A) [periplasm] → Phosphoethanolamine KDO(2)-lipid (A) [extracellular space] | several | - | - | -
Phosphoethanolamine transferase (c-C16:1) | KDO(2)-lipid (A) + Phosphatidylethanolamine (dioctadec-11-enoyl, n-C18:1) → 1,2-Diacyl-sn-glycerol (dioctadec-11-enoyl, n-C18:1) + Phosphoethanolamine KDO(2)-lipid (A) | periplasm | - | - | -
Rhamanosyl-N-acetylglucosamyl-undecaprenyl diphosphate O-acetyltransferase (LPS O16 antigen biosynthesis) | Acetyl-CoA + Rhamanosyl-N-acetylglucosamyl-undecaprenyl diphosphate → O-acetyl-rhamanosyl-N-acetylglucosamyl-undecaprenyl diphosphate + Coenzyme A | cytosol | - | - | -
Glucosyltransferase I (LPS O16 antigen biosynthesis) | O-acetyl-rhamanosyl-N-acetylglucosamyl-undecaprenyl diphosphate + UDPglucose → Glucosyl-O-acetyl-rhamanosyl-N-acetylglucosamyl-undecaprenyl diphosphate + H+ + UDP | cytosol | - | - | -
Galactofuranosyltransferase (LPS O16 antigen biosynthesis) | Glucosyl-O-acetyl-rhamanosyl-N-acetylglucosamyl-undecaprenyl diphosphate + UDP-D-galacto-1,4-furanose → Galactofuranosyl-glucosyl-O-acetyl-rhamanosyl-N-acetylglucosamyl-undecaprenyl diphosphate + H+ + UDP | cytosol | - | - | -
Glucosyltransferase II (LPS O16 antigen biosynthesis) | Galactofuranosyl-glucosyl-O-acetyl-rhamanosyl-N-acetylglucosamyl-undecaprenyl diphosphate + UDPglucose → H+ + O16 antigen undecaprenyl diphosphate + UDP | cytosol | - | - | -
O16 antigen (flippase, cytoplasm to periplasm) | O16 antigen undecaprenyl diphosphate [cytosol] → O16 antigen undecaprenyl diphosphate [periplasm] | several | - | - | -
O16 antigen polymerase (periplasm) | 2 O16 antigen undecaprenyl diphosphate → H+ + (O16 antigen)x2 undecaprenyl diphosphate + Undecaprenyl diphosphate | periplasm | - | - | -
O16 antigen polymerase (periplasm) | (O16 antigen)x2 undecaprenyl diphosphate + O16 antigen undecaprenyl diphosphate → H+ + (O16 antigen)x3 undecaprenyl diphosphate + Undecaprenyl diphosphate | periplasm | - | - | -
O16 antigen polymerase (periplasm) | (O16 antigen)x3 undecaprenyl diphosphate + O16 antigen undecaprenyl diphosphate → H+ + (O16 antigen)x4 undecaprenyl diphosphate + Undecaprenyl diphosphate | periplasm | - | - | -
Sedoheptulose 7-phosphate isomerase | Sedoheptulose 7-phosphate → D-Glycero-D-manno-heptose 7-phosphate | cytosol | 5.3.1.28 | WP_027420995.1 | -
D-glycero-D-manno-heptose 7-phosphate kinase | ATP + D-Glycero-D-manno-heptose 7-phosphate → ADP + D-Glycero-D-manno-heptose 1,7-bisphosphate + H+ | cytosol | - | WP_027418055.1 or WP_035843285.1 | -
D-glycero-D-manno-heptose 1,7-bisphosphate phosphatase | D-Glycero-D-manno-heptose 1,7-bisphosphate + H2O → D-Glycero-D-manno-heptose 1-phosphate + Phosphate | cytosol | - | WP_035842009.1 | -
D-glycero-D-manno-hepose 1-phosphate adenyltransferase | ATP + D-Glycero-D-manno-heptose 1-phosphate + H+ → ADP-D-glycero-D-manno-heptose + Diphosphate | cytosol | 2.7.7.70 | WP_027418055.1 or WP_035843285.1 | -
ADP-D-glycero-D-manno-heptose epimerase | ADP-D-glycero-D-manno-heptose → ADP-L-glycero-D-manno-heptose | cytosol | 5.1.3.20 | WP_027420316.1 | -
UDP-N-acetylglucosamine 3-dehydrogenase, NAD-dependent | Nicotinamide adenine dinucleotide + UDP-N-acetyl-D-glucosamine ⇌ H+ + Nicotinamide adenine dinucleotide - reduced + UDP-2-acetamido-2-deoxy-alpha-D-ribo-hexopyranos-3-ulose | cytosol | - | WP_027421541.1 | -
UDP-2-acetamido-2-deoxy-alpha-D-ribo-hexopyranos-3-ulose 3-aminotransferase | L-Glutamate + UDP-2-acetamido-2-deoxy-alpha-D-ribo-hexopyranos-3-ulose ⇌ 2-Oxoglutarate + UDP-2-N-acetylglucose-2,3-diamine | cytosol | - | WP_027420377.1 | -
UDP-4''-ketopentose:UDP-4-amino-4-deoxy-L-arabinose aminotransferase | L-Glutamate + UDP-4-keto-pyranose ⇌ 2-Oxoglutarate + Uridine 5''-diphospho-{beta}-4-deoxy-4-amino-L-arabinose | cytosol | 2.6.1.87 | WP_027420396.1 | -
UDP-L-Ara4N formyltransferase | 10-Formyltetrahydrofolate + Uridine 5''-diphospho-{beta}-4-deoxy-4-amino-L-arabinose → H+ + 5,6,7,8-Tetrahydrofolate + Uridine 5''-diphospho-{beta}-4-deoxy-4-formamido-L-arabinose | cytosol | 2.1.2.13 | WP_027420913.1 | -
UDP-glucuronate C-4'' decarboxylase | Nicotinamide adenine dinucleotide + UDP-D-glucuronate → CO2 + Nicotinamide adenine dinucleotide - reduced + UDP-4-keto-pyranose | cytosol | 1.1.1.305 | WP_027420913.1 | -

Genes: WP_027420316.1, WP_027418498.1, WP_027419389.1, WP_027418793.1, WP_072032218.1, WP_027418055.1, WP_035843285.1, WP_035842009.1, WP_027418859.1, WP_027419937.1, WP_027420620.1, WP_027420662.1, WP_051568533.1, WP_027420800.1, WP_027418319.1, WP_027418120.1, WP_027420379.1, WP_027420995.1, WP_027418449.1, WP_027420637.1, WP_027420653.1, WP_027421541.1, WP_027420377.1, WP_027420635.1, WP_027418776.1, WP_027420913.1, WP_027420396.1, WP_027420636.1, WP_027418271.1, WP_027420652.1, WP_035842222.1

Subsystem: Lipopolysaccharide Biosynthesis / Recycling